EMBL GEMs Thalassobacillus devorans MSP14: Anaplerotic Reactions
Organism: Thalassobacillus devorans MSP14
7 reactions and 7 genes.
The model file names no subsystems; reactions are grouped by the subsystem or pathway that their identifiers have in BiGG, VMH, KEGG or MetaCyc, so a group may be only a fragment of its pathway.

reaction | equation | compartment | EC | gene rule | PMID
ICL: Isocitrate lyase | Isocitrate → Glyoxylate + Succinate | cytosol | 4.1.3.1 | WP_028784408.1 | -
MALS: Malate synthase | Acetyl-CoA + Glyoxylate + H2O → CoA + H+ + L-Malate | cytosol | 2.3.3.9 | WP_028784947.1 | -
ME1: Malic enzyme (NAD) | L-Malate + NAD+ → CO2 + NADH + Pyruvate | cytosol | 1.1.1.39 | WP_028783440.1 | -
ME2: Malic enzyme (NADP) | L-Malate + NADP+ → CO2 + NADPH + Pyruvate | cytosol | 1.1.1.40 | WP_028783440.1 | -
PPA: Inorganic diphosphatase | H2O + Diphosphate → H+ + 2 Phosphate | cytosol | 3.6.1.1 | WP_028783447.1 or WP_028783785.1 | -
PPC: Phosphoenolpyruvate carboxylase | CO2 + H2O + Phosphoenolpyruvate → H+ + Oxaloacetate + Phosphate | cytosol | 4.1.1.31 | WP_028783130.1 | -
PPCK: Phosphoenolpyruvate carboxykinase | ATP + Oxaloacetate → ADP + CO2 + Phosphoenolpyruvate | cytosol | 4.1.1.49 | WP_028783530.1 | -

Genes: WP_028784408.1, WP_028784947.1, WP_028783440.1, WP_028783447.1, WP_028783785.1, WP_028783130.1, WP_028783530.1